# Purine metabolism - Spirochaeta africana
KEGG pathway sfc00230
Organism: Spirochaeta africana (Prokaryotes > Bacteria > Spirochaetota > Spirochaeta)
The steps and any description are KEGG's general ones. This genome's genes are matched to them by orthology.
Class: Metabolism > Nucleotide metabolism

De novo purine biosynthesis, PRPP + glutamine => IMP (module M00048, complete in this genome):
1) 5-Phospho-alpha-D-ribose 1-diphosphate + L-Glutamine => 5-Phosphoribosylamine. 5-Phosphoribosylamine + Diphosphate + L-Glutamate <=> L-Glutamine + 5-Phospho-alpha-D-ribose 1-diphosphate + H2O (R01072, EC 2.4.2.14). Catalysed by amidophosphoribosyltransferase: Spiaf_1953.
2) 5-Phosphoribosylamine => 5'-Phosphoribosylglycinamide. ATP + 5-Phosphoribosylamine + Glycine <=> ADP + Orthophosphate + 5'-Phosphoribosylglycinamide (R04144, EC 6.3.4.13). Catalysed by phosphoribosylamine---glycine ligase: Spiaf_1956.
3) 5'-Phosphoribosylglycinamide => 5'-Phosphoribosyl-N-formylglycinamide. 10-Formyltetrahydrofolate + 5'-Phosphoribosylglycinamide <=> Tetrahydrofolate + 5'-Phosphoribosyl-N-formylglycinamide (R04325, EC 2.1.2.2). Catalysed by phosphoribosylglycinamide formyltransferase 1: Spiaf_1955.
4) 5'-Phosphoribosyl-N-formylglycinamide => 2-(Formamido)-N1-(5'-phosphoribosyl)acetamidine. ATP + 5'-Phosphoribosyl-N-formylglycinamide + L-Glutamine + H2O <=> ADP + Orthophosphate + 2-(Formamido)-N1-(5'-phosphoribosyl)acetamidine + L-Glutamate (R04463, EC 6.3.5.3). Catalysed by phosphoribosylformylglycinamidine synthase subunit PurQ / glutaminase: Spiaf_0089; phosphoribosylformylglycinamidine synthase subunit PurSL: Spiaf_0088.
5) 2-(Formamido)-N1-(5'-phosphoribosyl)acetamidine => Aminoimidazole ribotide. ATP + 2-(Formamido)-N1-(5'-phosphoribosyl)acetamidine <=> ADP + Orthophosphate + Aminoimidazole ribotide (R04208, EC 6.3.3.1). Catalysed by phosphoribosylformylglycinamidine cyclo-ligase: Spiaf_1954.
6) Aminoimidazole ribotide => 5-Carboxyamino-1-(5-phospho-D-ribosyl)imidazole. ATP + Aminoimidazole ribotide + HCO3- <=> ADP + Orthophosphate + 5-Carboxyamino-1-(5-phospho-D-ribosyl)imidazole (R07404, EC 6.3.4.18). Catalysed by 5-(carboxyamino)imidazole ribonucleotide synthase: Spiaf_0477.
7) 5-Carboxyamino-1-(5-phospho-D-ribosyl)imidazole <=> 1-(5-Phospho-D-ribosyl)-5-amino-4-imidazolecarboxylate (R07405, EC 5.4.99.18). Catalysed by 5-(carboxyamino)imidazole ribonucleotide mutase: Spiaf_0478.
8) 1-(5-Phospho-D-ribosyl)-5-amino-4-imidazolecarboxylate <=> 1-(5'-Phosphoribosyl)-5-amino-4-(N-succinocarboxamide)-imidazole. ATP + 1-(5-Phospho-D-ribosyl)-5-amino-4-imidazolecarboxylate + L-Aspartate <=> ADP + Orthophosphate + 1-(5'-Phosphoribosyl)-5-amino-4-(N-succinocarboxamide)-imidazole (R04591, EC 6.3.2.6). Catalysed by phosphoribosylaminoimidazole-succinocarboxamide synthase: Spiaf_1088, Spiaf_0460.
9) 1-(5'-Phosphoribosyl)-5-amino-4-(N-succinocarboxamide)-imidazole <=> 1-(5'-Phosphoribosyl)-5-amino-4-imidazolecarboxamide. 1-(5'-Phosphoribosyl)-5-amino-4-(N-succinocarboxamide)-imidazole <=> Fumarate + 1-(5'-Phosphoribosyl)-5-amino-4-imidazolecarboxamide (R04559, EC 4.3.2.2). Catalysed by adenylosuccinate lyase: Spiaf_1611.
10) 1-(5'-Phosphoribosyl)-5-amino-4-imidazolecarboxamide => 1-(5'-Phosphoribosyl)-5-formamido-4-imidazolecarboxamide. 10-Formyltetrahydrofolate + 1-(5'-Phosphoribosyl)-5-amino-4-imidazolecarboxamide <=> Tetrahydrofolate + 1-(5'-Phosphoribosyl)-5-formamido-4-imidazolecarboxamide (R04560, EC 2.1.2.3). Catalysed by phosphoribosylaminoimidazolecarboxamide formyltransferase / IMP cyclohydrolase: Spiaf_1616.
11) 1-(5'-Phosphoribosyl)-5-formamido-4-imidazolecarboxamide <=> IMP. IMP + H2O <=> 1-(5'-Phosphoribosyl)-5-formamido-4-imidazolecarboxamide (R01127, EC 3.5.4.10). Catalysed by phosphoribosylaminoimidazolecarboxamide formyltransferase / IMP cyclohydrolase: Spiaf_1616.

Adenine ribonucleotide biosynthesis, IMP => ADP,ATP (module M00049, complete in this genome):
1) IMP => N6-(1,2-Dicarboxyethyl)-AMP. GTP + IMP + L-Aspartate <=> GDP + Orthophosphate + N6-(1,2-Dicarboxyethyl)-AMP (R01135, EC 6.3.4.4). Catalysed by adenylosuccinate synthase: Spiaf_1609.
2) N6-(1,2-Dicarboxyethyl)-AMP => AMP. N6-(1,2-Dicarboxyethyl)-AMP <=> Fumarate + AMP (R01083, EC 4.3.2.2). Catalysed by adenylosuccinate lyase: Spiaf_1611.
3) AMP <=> ADP. ATP + AMP <=> 2 ADP (R00127, EC 2.7.4.3). Catalysed by adenylate kinase: Spiaf_2149.
4) ADP <=> ATP. ATP + NDP <=> ADP + Nucleoside triphosphate (R00331, EC 2.7.4.6). Catalysed by nucleoside-diphosphate kinase: Spiaf_0335.

Deoxyribonucleotide biosynthesis, ADP/GDP/CDP/UDP => dATP/dGTP/dCTP/dUTP (module M00053, complete in this genome):
1) ADP => dADP. dADP + Thioredoxin disulfide + H2O <=> Thioredoxin + ADP (R02017, EC 1.17.4.1). Catalysed by ribonucleoside-diphosphate reductase alpha chain: Spiaf_0747; ribonucleoside-diphosphate reductase beta chain: Spiaf_0746.
2) dADP <=> dATP. ATP + dADP <=> ADP + dATP (R01137, EC 2.7.4.6). Catalysed by nucleoside-diphosphate kinase: Spiaf_0335.
3) New starting compound: GDP => dGDP. dGDP + Thioredoxin disulfide + H2O <=> GDP + Thioredoxin (R02019, EC 1.17.4.1). Catalysed by ribonucleoside-diphosphate reductase alpha chain: Spiaf_0747; ribonucleoside-diphosphate reductase beta chain: Spiaf_0746.
4) dGDP <=> dGTP. ATP + dGDP <=> ADP + dGTP (R01857, EC 2.7.4.6). Catalysed by nucleoside-diphosphate kinase: Spiaf_0335.
5) New starting compound: CDP => dCDP. dCDP + Thioredoxin disulfide + H2O <=> Thioredoxin + CDP (R02024, EC 1.17.4.1). Catalysed by ribonucleoside-diphosphate reductase alpha chain: Spiaf_0747; ribonucleoside-diphosphate reductase beta chain: Spiaf_0746.
6) dCDP => dCTP. ATP + dCDP <=> ADP + dCTP (R02326, EC 2.7.4.6). Catalysed by nucleoside-diphosphate kinase: Spiaf_0335.
7) New starting compound: UDP => dUDP. dUDP + Thioredoxin disulfide + H2O <=> Thioredoxin + UDP (R02018, EC 1.17.4.1). Catalysed by ribonucleoside-diphosphate reductase alpha chain: Spiaf_0747; ribonucleoside-diphosphate reductase beta chain: Spiaf_0746.
8) dUDP => dUTP. ATP + dUDP <=> ADP + dUTP (R02331, EC 2.7.4.6). Catalysed by nucleoside-diphosphate kinase: Spiaf_0335.

Adenine ribonucleotide degradation, AMP => Urate (module M00958, partly present):
1) AMP => IMP. Reaction R00181. No gene is listed for this step.
2) IMP => Inosine. IMP + H2O <=> Inosine + Orthophosphate (R01126, EC 3.1.3.5). Catalysed by 5'/3'-nucleotidase: Spiaf_1933.
3) From the substrate of step 1: AMP => Adenosine. AMP + H2O <=> Adenosine + Orthophosphate (R00183, EC 3.1.3.5). Catalysed by 5'/3'-nucleotidase: Spiaf_1933.
4) Adenosine => Inosine. Adenosine + H2O <=> Inosine + Ammonia (R01560, EC 3.5.4.4). Catalysed by adenosine deaminase: Spiaf_2871, Spiaf_1186; purine-nucleoside/S-methyl-5'-thioadenosine phosphorylase / adenosine deaminase: Spiaf_1892.
5) Inosine <=> Hypoxanthine. Inosine + Orthophosphate <=> Hypoxanthine + alpha-D-Ribose 1-phosphate (R01863, EC 2.4.2.1). Catalysed by purine-nucleoside phosphorylase: Spiaf_1187; purine-nucleoside/S-methyl-5'-thioadenosine phosphorylase / adenosine deaminase: Spiaf_1892.
6) Hypoxanthine => Xanthine. Hypoxanthine + NAD+ + H2O <=> Xanthine + NADH + H+ (R01768, EC 1.17.1.4). Catalysed by xanthine dehydrogenase small subunit: Spiaf_2224.
7) Xanthine => Urate. Xanthine + NAD+ + H2O <=> Urate + NADH + H+ (R02103, EC 1.17.1.4). Catalysed by xanthine dehydrogenase small subunit: Spiaf_2224.

Guanine ribonucleotide biosynthesis, IMP => GDP,GTP (module M00050, partly present):
1) IMP => Xanthosine 5'-phosphate. IMP + NAD+ + H2O <=> Xanthosine 5'-phosphate + NADH + H+ (R01130, EC 1.1.1.205). Catalysed by IMP dehydrogenase: Spiaf_1610.
2) Xanthosine 5'-phosphate => GMP. ATP + Xanthosine 5'-phosphate + Ammonia <=> AMP + Diphosphate + GMP (R01230, EC 6.3.5.2). Catalysed by GMP synthase (glutamine-hydrolysing): Spiaf_1608. Alternatively: ATP + Xanthosine 5'-phosphate + L-Glutamine + H2O <=> AMP + Diphosphate + GMP + L-Glutamate (R01231, EC 6.3.5.2). Catalysed by GMP synthase (glutamine-hydrolysing): Spiaf_1608.
3) GMP <=> GDP. Reaction R00332. No gene is listed for this step.
4) GDP <=> GTP. ATP + GDP <=> ADP + GTP (R00330, EC 2.7.4.6). Catalysed by nucleoside-diphosphate kinase: Spiaf_0335.

Guanine ribonucleotide degradation, GMP => Urate (module M00959, partly present):
1) GMP => Guanosine. GMP + H2O <=> Guanosine + Orthophosphate (R01227, EC 3.1.3.5). Catalysed by 5'/3'-nucleotidase: Spiaf_1933.
2) Guanosine <=> Guanine. Guanosine + Orthophosphate <=> Guanine + alpha-D-Ribose 1-phosphate (R02147, EC 2.4.2.1). Catalysed by purine-nucleoside phosphorylase: Spiaf_1187; purine-nucleoside/S-methyl-5'-thioadenosine phosphorylase / adenosine deaminase: Spiaf_1892.
3) Guanine => Xanthine. Reaction R01676. No gene is listed for this step.
4) Xanthine => Urate. Reaction R02103 (Spiaf_2224), as in step 7 of module M00958.

Further reactions:
  D-Ribose 5-phosphate => 5-Phospho-alpha-D-ribose 1-diphosphate. ATP + D-Ribose 5-phosphate <=> AMP + 5-Phospho-alpha-D-ribose 1-diphosphate (R01049, EC 2.7.6.1). Catalysed by ribose-phosphate pyrophosphokinase: Spiaf_1522.
  1-(5'-Phosphoribosyl)-5-amino-4-imidazolecarboxamide <=> 5-Amino-4-imidazolecarboxyamide. 1-(5'-Phosphoribosyl)-5-amino-4-imidazolecarboxamide + Diphosphate <=> 5-Amino-4-imidazolecarboxyamide + 5-Phospho-alpha-D-ribose 1-diphosphate (R04378, EC 2.4.2.7). Catalysed by adenine phosphoribosyltransferase: Spiaf_1898.
  Adenine <=> Deoxyadenosine. Deoxyadenosine + Orthophosphate <=> Adenine + 2-Deoxy-D-ribose 1-phosphate (R02557, EC 2.4.2.1). Catalysed by purine-nucleoside phosphorylase: Spiaf_1187.
  dAMP <=> dADP. ATP + dAMP <=> ADP + dADP (R01547, EC 2.7.4.3). Catalysed by adenylate kinase: Spiaf_2149.
  dAMP <=> Deoxyadenosine. dAMP + H2O <=> Deoxyadenosine + Orthophosphate (R02088, EC 3.1.3.5). Catalysed by 5'/3'-nucleotidase: Spiaf_1933.
  Deoxyadenosine => Deoxyinosine. Deoxyadenosine + H2O <=> Deoxyinosine + Ammonia (R02556, EC 3.5.4.4). Catalysed by adenosine deaminase: Spiaf_2871, Spiaf_1186.
  Deoxyinosine <=> Hypoxanthine. Deoxyinosine + Orthophosphate <=> Hypoxanthine + 2-Deoxy-D-ribose 1-phosphate (R02748, EC 2.4.2.1). Catalysed by purine-nucleoside phosphorylase: Spiaf_1187.
  AMP <=> Adenine. AMP + Diphosphate <=> Adenine + 5-Phospho-alpha-D-ribose 1-diphosphate (R00190, EC 2.4.2.7). Catalysed by adenine phosphoribosyltransferase: Spiaf_1898.
  Adenosine <=> Adenine. Adenosine + Orthophosphate <=> Adenine + alpha-D-Ribose 1-phosphate (R01561, EC 2.4.2.1). Catalysed by purine-nucleoside phosphorylase: Spiaf_1187; purine-nucleoside/S-methyl-5'-thioadenosine phosphorylase / adenosine deaminase: Spiaf_1892.
  Xanthosine 5'-phosphate => Xanthosine. Xanthosine 5'-phosphate + H2O <=> Xanthosine + Orthophosphate (R02719, EC 3.1.3.5). Catalysed by 5'/3'-nucleotidase: Spiaf_1933.
  Xanthosine <=> Xanthine. Xanthosine + Orthophosphate <=> Xanthine + alpha-D-Ribose 1-phosphate (R02297, EC 2.4.2.1). Catalysed by purine-nucleoside phosphorylase: Spiaf_1187.
  P1,P4-Bis(5'-adenosyl)tetraphosphate => ADP. P1,P4-Bis(5'-adenosyl)tetraphosphate + H2O <=> 2 ADP (R00125, EC 3.6.1.41). Catalysed by bis(5'-nucleosyl)-tetraphosphatase (symmetrical): Spiaf_0152.
  ATP => 3',5'-Cyclic AMP. ATP <=> 3',5'-Cyclic AMP + Diphosphate (R00089, EC 4.6.1.1). Catalysed by adenylate cyclase: Spiaf_2447, Spiaf_0189, Spiaf_0207, Spiaf_0938, Spiaf_2712, Spiaf_1040, Spiaf_0471, Spiaf_1512, Spiaf_1256; adenylate cyclase, class 2: Spiaf_0918.
  3',5'-Cyclic AMP => AMP. 3',5'-Cyclic AMP + H2O <=> AMP (R00191, EC 3.1.4.53). Catalysed by 3',5'-cyclic-AMP phosphodiesterase: Spiaf_2051.
  ATP => dATP. ATP + Formate <=> dATP + CO2 + H2O (R11634, EC 1.1.98.6). Catalysed by ribonucleoside-triphosphate reductase (formate): Spiaf_2303.
  GMP => IMP. IMP + Ammonia + NADP+ <=> GMP + NADPH + H+ (R01134, EC 1.7.1.7). Catalysed by GMP reductase: Spiaf_2177.
  dGTP => dGMP. dGTP + H2O <=> dGMP + Diphosphate (R01855, EC 3.6.1.-). Catalysed by XTP/dITP diphosphohydrolase: Spiaf_1133.
  dGMP <=> Deoxyguanosine. dGMP + H2O <=> Deoxyguanosine + Orthophosphate (R01968, EC 3.1.3.5). Catalysed by 5'/3'-nucleotidase: Spiaf_1933.
  N6-Succino-2-amino-2'-deoxyadenylate => dZMP. N6-Succino-2-amino-2'-deoxyadenylate <=> dZMP + Fumarate (R12851, EC 4.3.2.2). Catalysed by adenylosuccinate lyase: Spiaf_1611.
  dZDP => dZTP. dZDP + ATP <=> dZTP + ADP (R12853, EC 2.7.4.6). Catalysed by nucleoside-diphosphate kinase: Spiaf_0335.
  Deoxyguanosine <=> Guanine. Deoxyguanosine + Orthophosphate <=> Guanine + 2-Deoxy-D-ribose 1-phosphate (R01969, EC 2.4.2.1). Catalysed by purine-nucleoside phosphorylase: Spiaf_1187.
  dGTP => Deoxyguanosine. dGTP + H2O <=> Deoxyguanosine + Triphosphate (R01856, EC 3.1.5.1). Catalysed by dGTPase: Spiaf_2414.
  GTP => Guanosine 3'-diphosphate 5'-triphosphate. ATP + GTP <=> AMP + Guanosine 3'-diphosphate 5'-triphosphate (R00429, EC 2.7.6.5). Catalysed by GTP diphosphokinase / guanosine-3',5'-bis(diphosphate) 3'-diphosphatase: Spiaf_1825; GTP pyrophosphokinase: Spiaf_2412.
  Guanosine 3'-diphosphate 5'-triphosphate <=> Guanosine 3',5'-bis(diphosphate). Guanosine 3'-diphosphate 5'-triphosphate + H2O <=> Guanosine 3',5'-bis(diphosphate) + Orthophosphate (R03409, EC 3.6.1.11, 3.6.1.40). Catalysed by exopolyphosphatase / guanosine-5'-triphosphate,3'-diphosphate pyrophosphatase: Spiaf_2817.
  Guanosine 3',5'-bis(diphosphate) <=> GDP. Guanosine 3',5'-bis(diphosphate) + H2O <=> GDP + Diphosphate (R00336, EC 3.1.7.2). Catalysed by GTP diphosphokinase / guanosine-3',5'-bis(diphosphate) 3'-diphosphatase: Spiaf_1825.
  GTP => 3',5'-Cyclic GMP. GTP <=> 3',5'-Cyclic GMP + Diphosphate (R00434, EC 4.6.1.1). Catalysed by adenylate cyclase: Spiaf_2447, Spiaf_0189, Spiaf_0207, Spiaf_0938, Spiaf_2712, Spiaf_1040, Spiaf_0471, Spiaf_1512, Spiaf_1256; adenylate cyclase, class 2: Spiaf_0918.
  GTP => dGTP. GTP + Formate <=> dGTP + CO2 + H2O (R11633, EC 1.1.98.6). Catalysed by ribonucleoside-triphosphate reductase (formate): Spiaf_2303.
  IDP <=> ITP. ATP + IDP <=> ADP + ITP (R00722, EC 2.7.4.6). Catalysed by nucleoside-diphosphate kinase: Spiaf_0335.
  ITP => IMP. ITP + H2O <=> IMP + Diphosphate (R00720, EC 3.6.1.66). Catalysed by XTP/dITP diphosphohydrolase: Spiaf_1133.
  ADP-ribose => D-Ribose 5-phosphate. ADP-ribose + H2O <=> AMP + D-Ribose 5-phosphate (R01054, EC 3.6.1.13, 3.6.1.-). Catalysed by ADP-ribose diphosphatase: Spiaf_0214.
  alpha-D-Ribose 1-phosphate <=> D-Ribose 5-phosphate (R01057, EC 5.4.2.2). Catalysed by phosphoglucomutase: Spiaf_0830.
  XTP => Xanthosine 5'-phosphate. XTP + H2O <=> Xanthosine 5'-phosphate + Diphosphate (R02720, EC 3.6.1.66). Catalysed by XTP/dITP diphosphohydrolase: Spiaf_1133.
  dIDP <=> dITP. ATP + dIDP <=> ADP + dITP (R03530, EC 2.7.4.6). Catalysed by nucleoside-diphosphate kinase: Spiaf_0335.
  dITP => 2'-Deoxyinosine 5'-phosphate. dITP + H2O <=> 2'-Deoxyinosine 5'-phosphate + Diphosphate (R03531, EC 3.6.1.66). Catalysed by XTP/dITP diphosphohydrolase: Spiaf_1133.
  2',3'-Cyclic AMP => 3'-AMP. 2',3'-Cyclic AMP + H2O <=> 3'-AMP (R03537, EC 3.1.4.16). Catalysed by 2',3'-cyclic-nucleotide 2'-phosphodiesterase: Spiaf_1975.
  3'-AMP => Adenosine. 3'-AMP + H2O <=> Adenosine + Orthophosphate (R01562, EC 3.1.3.6). Catalysed by 5'/3'-nucleotidase: Spiaf_1933.
  2',3'-Cyclic GMP => Guanosine 3'-phosphate. 2',3'-Cyclic GMP + H2O <=> Guanosine 3'-phosphate (R05135, EC 3.1.4.16). Catalysed by 2',3'-cyclic-nucleotide 2'-phosphodiesterase: Spiaf_1975.
  Guanosine 3'-phosphate => Guanosine. Guanosine 3'-phosphate + H2O <=> Guanosine + Orthophosphate (R02148, EC 3.1.3.6). Catalysed by 5'/3'-nucleotidase: Spiaf_1933.

Modules complete in this genome:
  De novo purine biosynthesis, PRPP + glutamine => IMP (M00048)
  Adenine ribonucleotide biosynthesis, IMP => ADP,ATP (M00049)
  Deoxyribonucleotide biosynthesis, ADP/GDP/CDP/UDP => dATP/dGTP/dCTP/dUTP (M00053)
  PRPP biosynthesis, ribose-5P => PRPP (M00005)
